# Sulfur relay system - Gibbsiella quercinecans
KEGG pathway gqu04122
Organism: Gibbsiella quercinecans (Prokaryotes > Bacteria > Enterobacteria > Gibbsiella)
The steps and any description are KEGG's general ones. This genome's genes are matched to them by orthology.
Class: Genetic Information Processing > Folding, sorting and degradation

Ubiquitin and ubiquitin-like proteins (Ubls) are signalling messengers that control many cellular functions, such as cell proliferation, apoptosis, and DNA repair. It is suggested that Ub-protein modification evolved from prokaryotic sulfurtransfer systems. Molybdenum cofactor (Moco) and thiamin are sulfur-containing cofactors whose biosynthesis includes a key sulfur transfer step that uses unique sulfur carrier proteins, MoaD and ThiS. Ubiquitin, MoaD, and ThiS are all structurally related proteins whose C-termini are activated through adenylation by homologous E1-like enzymes. s2T biosynthesis may share similar chemistry with Moco and thiamin synthesis. In Saccharomyces cerevisiae, Urm1 and Uba4 function as part of a ubl protein conjugation system, though they have sequence homology to bacterial sulfur-transfer enzymes and the ability to function in sulfur transfer.

[Interactions and regulation (reference wiring, genes placed by orthology)]
- AWC35_17615 [iscS] activates sseA.
- AWC35_17615 [iscS] activates AWC35_04515 [moeB]/AWC35_07120 [moeZR].
- AWC35_17615 [iscS] activates AWC35_06460 [thiI].
- AWC35_06460 [thiI] binds AWC35_10060 [thiF].
- AWC35_10065 [thiS] activates AWC35_10060 [thiF].

[Genes]
- mnmA (AWC35_00845): tRNA 2-thiouridine(34) synthase MnmA [K00566; EC 2.8.1.13]
- sseA (AWC35_04765): 3-mercaptopyruvate sulfurtransferase [K01011; EC 2.8.1.1, 2.8.1.2]
- AWC35_10060: molybdopterin-synthase adenylyltransferase [K03148; EC 2.7.7.73]
- AWC35_06460: tRNA 4-thiouridine(8) synthase ThiI [K03151; EC 2.8.1.4]
- AWC35_10065: thiamine biosynthesis protein ThiS [K03154]
- moaE (AWC35_05095): molybdenum cofactor biosynthesis protein MoaE [K03635; EC 2.8.1.12]
- moaC (AWC35_05105): cyclic pyranopterin monophosphate synthase accessory protein [K03637; EC 4.6.1.17]
- AWC35_05110: molybdenum cofactor biosynthesis protein [K03638; EC 2.7.7.75]
- moaA (AWC35_05115): cyclic pyranopterin phosphate synthase MoaA [K03639; EC 4.1.99.22]
- mogA (AWC35_08820): molybdopterin adenylyltransferase [K03831; EC 2.7.7.75]
- AWC35_17615: cysteine desulfurase IscS [K04487; EC 2.8.1.7]
- AWC35_13090: sulfur relay protein TusC/DsrF [K07236]
- AWC35_04515: molybdopterin-synthase adenylyltransferase [K21029; EC 2.7.7.80]
- AWC35_07120: molybdenum cofactor biosynthesis protein MoeB [K21147; EC 2.7.7.80, 2.7.7.-, 2.8.1.11, 2.8.1.-]
